Carbohydrate metabolism > fermentation > lactic acid fermentation > L-lactate dehydrogenase
Setaria viridis, MapMan bin assignment (PLAZA 5.0)

Identifier: 3.11.2.1
Parent bin: Carbohydrate metabolism > fermentation > lactic acid fermentation

Genes assigned to this bin (2):
- LOC117849180 (L-lactate dehydrogenase)
- LOC117849186 (L-lactate dehydrogenase A)
